# Chromatin organisation > DNA methylation > RNA-directed DNA methylation (RdDM) pathway > non-canonical RdDM pathway

Organism: Avicennia marina
Source: MapMan bin assignment (PLAZA 5.0)

Chromatin organisation > DNA methylation > RNA-directed DNA methylation (RdDM) pathway > non-canonical RdDM pathway > protein factor (NERD) (3):
MSTRG.23284 MSTRG.20048 MSTRG.2507

Chromatin organisation > DNA methylation > RNA-directed DNA methylation (RdDM) pathway > non-canonical RdDM pathway > siRNA-binding factor (AGO2) (1):
- MSTRG.7582

Identifier: 12.5.1.15
Parent bin: Chromatin organisation > DNA methylation > RNA-directed DNA methylation (RdDM) pathway
Child terms with annotated genes: Chromatin organisation > DNA methylation > RNA-directed DNA methylation (RdDM) pathway > non-canonical RdDM pathway > protein factor (NERD) (3); Chromatin organisation > DNA methylation > RNA-directed DNA methylation (RdDM) pathway > non-canonical RdDM pathway > siRNA-binding factor (AGO2) (1)
